Organism: Amanita thiersii Skay4041. Proteins placed by automatic annotation (unreviewed entries).

Other members. Genes: AMATHDRAFT_63594 (A0A2A9NDW8)

Pathway: biotin biosynthesis (cofactor biosynthesis) in Amanita thiersii Skay4041.
